Organism: Homo sapiens

Predicted complexes listed under this subunit:
REV3L, [this subunit], POLD4 [hu.MAP3]
REV3L, POLD1, [this subunit], POLD4 [hu.MAP3]
POLD1, [this subunit], POLD4 [hu.MAP, hu.MAP2]
REV3L, [this subunit], GOLGA1, POLD4 [hu.MAP3]
REV3L, [this subunit], POLD3, AMZ1, POLD4 [hu.MAP2]
REV3L, POLD1, [this subunit], POLD3, AMZ1, POLD4 [hu.MAP2]
REV3L, POLD1, [this subunit], POLD3, POLD4 [hu.MAP2, hu.MAP3]

Subunit: POLD2